MapMan bin: Protein biosynthesis > organelle machinery > plastidial ribosome biogenesis > rRNA maturation > exoribonuclease (ERIL)
Species: Zea mays
Database: MapMan bin assignment (MapMan store resource 537)
Identifier: 17.6.2.1.2
Parent bin: Protein biosynthesis > organelle machinery > plastidial ribosome biogenesis > rRNA maturation

Genes assigned to this bin (1):
- LOC100193112 (uncharacterized LOC100193112)
